Ribosome 50S subunit in Alysiella filiformis DSM 16848

Genome GCF_020162295.1 (Betaproteobacteria); 32 of 33 orthologous groups present.

- RplA, Ribosomal protein L1 (COG0081): JF568_RS05955 (WP_034294583.1, 232 aa)
- RplB, Ribosomal protein L2 (COG0090): JF568_RS05820 (WP_034295189.1, 277 aa)
- RplC, Ribosomal protein L3 (COG0087): JF568_RS05835 (WP_097114678.1, 215 aa)
- RplD, Ribosomal protein L4 (COG0088): JF568_RS05830 (WP_034295194.1, 206 aa)
- RplE, Ribosomal protein L5 (COG0094): JF568_RS05755 (WP_097114672.1, 179 aa)
- RplF, Ribosomal protein L6P/L9E (COG0097): JF568_RS05740 (WP_097114669.1, 177 aa)
- RplI, Ribosomal protein L9 (COG0359): JF568_RS01105 (WP_097114323.1, 149 aa)
- RplJ, Ribosomal protein L10 (COG0244): JF568_RS05950 (WP_034294586.1, 165 aa)
- RplK, Ribosomal protein L11 (COG0080): JF568_RS05960 (WP_097115195.1, 143 aa)
- RplL, Ribosomal protein L7/L12 (COG0222): JF568_RS05945 (WP_097115194.1, 123 aa)
- RplM, Ribosomal protein L13 (COG0102): JF568_RS07345 (WP_097113795.1, 143 aa)
- RplN, Ribosomal protein L14 (COG0093): JF568_RS05765 (WP_003783296.1, 122 aa)
- RplO, Ribosomal protein L15 (COG0200): JF568_RS05720 (WP_097114665.1, 144 aa)
- RplP, Ribosomal protein L16/L10AE (COG0197): JF568_RS05800 (WP_034295180.1, 138 aa)
- RplQ, Ribosomal protein L17 (COG0203): JF568_RS05680 (WP_034293286.1, 122 aa)
- RplR, Ribosomal protein L18 (COG0256): JF568_RS05735 (WP_097114668.1, 117 aa)
- RplS, Ribosomal protein L19 (COG0335): JF568_RS08500 (WP_097114051.1, 122 aa)
- RplT, Ribosomal protein L20 (COG0292): JF568_RS01615 (WP_097114862.1, 118 aa)
- RplU, Ribosomal protein L21 (COG0261): JF568_RS06155 (WP_097114901.1, 102 aa)
- RplV, Ribosomal protein L22 (COG0091): JF568_RS05810 (WP_034295184.1, 109 aa)
- RplW, Ribosomal protein L23 (COG0089): JF568_RS05825 (WP_179655859.1, 104 aa)
- RplX, Ribosomal protein L24 (COG0198): JF568_RS05760 (WP_097114673.1, 112 aa)
- RplY, Ribosomal protein L25 (general stress protein Ctc) (COG1825): JF568_RS03880 (WP_097114936.1, 188 aa)
- RpmA, Ribosomal protein L27 (COG0211): JF568_RS06160 (WP_094576637.1, 90 aa)
- RpmB, Ribosomal protein L28 (COG0227): JF568_RS05090 (WP_097115223.1, 78 aa)
- RpmC, Ribosomal protein L29 (COG0255): JF568_RS05795 (WP_034295178.1, 63 aa)
- RpmD, Ribosomal protein L30/L7E (COG1841): JF568_RS05725 (WP_097114666.1, 61 aa)
- RpmE, Ribosomal protein L31 (COG0254): JF568_RS05665 (WP_034293294.1, 73 aa), JF568_RS08535 (WP_097114057.1, 88 aa)
- RpmF, Ribosomal protein L32 (COG0333): JF568_RS06895 (WP_097115127.1, 59 aa)
- RpmG, Ribosomal protein L33 (COG0267): JF568_RS05095 (WP_097115224.1, 51 aa)
- RpmI, Ribosomal protein L35 (COG0291): JF568_RS01620 (WP_002641005.1, 65 aa)
- RpmJ, Ribosomal protein L36 (COG0257): JF568_RS05705 (WP_002642304.1, 37 aa), JF568_RS08530 (WP_097114056.1, 41 aa)
Not found in this genome: RpmH (COG0230)
